Organism: Chenopodium quinoa
Source: MapMan bin assignment (MapMan store resource 546)

Genes assigned to this bin (66):
aur62000299-ra, aur62001596-ra, aur62002233-ra, aur62002474-ra, aur62002478-ra, aur62002479-ra, aur62002757-ra, aur62003125-ra, aur62004142-ra, aur62004317-ra, aur62006646-ra, aur62007932-ra, aur62007946-ra, aur62008079-ra, aur62008323-ra, aur62009422-ra, aur62010057-ra, aur62013049-ra, aur62013703-ra, aur62013840-ra, aur62013841-ra, aur62014178-ra, aur62014455-ra, aur62015445-ra, aur62016143-ra,
aur62017705-ra, aur62018109-ra, aur62018370-ra, aur62021773-ra, aur62023440-ra, aur62023715-ra, aur62024037-ra, aur62024072-ra, aur62024100-ra, aur62025370-ra, aur62027021-ra, aur62027691-ra, aur62027936-ra, aur62028658-ra, aur62030107-ra, aur62030108-ra, aur62030291-ra, aur62030862-ra, aur62031187-ra, aur62031218-ra, aur62032975-ra, aur62033327-ra, aur62033332-ra, aur62033826-ra, aur62034550-ra,
aur62035372-ra, aur62035378-ra, aur62035756-ra, aur62036765-ra, aur62036766-ra, aur62036872-ra, aur62037599-ra, aur62038052-ra, aur62038053-ra, aur62038054-ra, aur62038178-ra, aur62038180-ra, aur62038672-ra, aur62040817-ra, aur62041306-ra, aur62043331-ra

MapMan bin: Enzyme classification > EC_3 hydrolases > EC_3.4 hydrolase acting on peptide bond (peptidase)
Identifier: 50.3.4
Parent bin: Enzyme classification > EC_3 hydrolases
